Phospholipid metabolism in Comamonas terrigena

Class: Lipid metabolism. Proteins placed by automatic annotation (unreviewed entries).

Member: acyl phosphate:glycerol-3-phosphate acyltransferase (EC 2.3.1.275). Genes: plsY (CRM82_12130, A0A2A7UVJ7)
  an acyl phosphate + sn-glycerol 3-phosphate = a 1-acyl-sn-glycero-3-phosphate + phosphate [RHEA:34075]
Member: phosphate acyltransferase (EC 2.3.1.274). Genes: plsX (CRM82_20045, A0A2A7UZ30)
  a fatty acyl-[ACP] + phosphate = an acyl phosphate + holo-[ACP] [RHEA:42292]
